AMP biosynthesis via de novo pathway in Chryseobacterium geocarposphaerae

Class: Purine metabolism. Proteins placed by automatic annotation (unreviewed entries).

Sub-pathway: AMP from IMP
Step 1 of 2: adenylosuccinate synthase (EC 6.3.4.4). Genes: purA (CLV73_3394, A0A2M9BXS6), purA (CLV73_2928, A0A2M9C2D9)
  IMP + L-aspartate + GTP = N(6)-(1,2-dicarboxyethyl)-AMP + GDP + phosphate + 2 H(+) [RHEA:15753]
Step 2 of 2: adenylosuccinate lyase (EC 4.3.2.2). Genes: CLV73_1273 (A0A2M9C8U8)
  (2S)-2-[5-amino-1-(5-phospho-beta-D-ribosyl)imidazole-4-carboxamido]succinate = 5-amino-1-(5-phospho-beta-D-ribosyl)imidazole-4-carboxamide + fumarate [RHEA:23920]
  N(6)-(1,2-dicarboxyethyl)-AMP = fumarate + AMP [RHEA:16853]
